3-beta-HSD 1 (3 beta-hydroxy-delta 5-C27-steroid oxidoreductase, HSD3B7, UniProt Q3MHF2)

Organism: Bos taurus

Reactions catalysed
21-Hydroxypregnenolone + NAD => Deoxycorticosterone + NADH + Hydrogen Ion
Pregnenolone + NAD => Progesterone + NADH + Hydrogen Ion
17a-Hydroxypregnenolone + NAD => 17-Hydroxyprogesterone + NADH + Hydrogen Ion
Cortexolone + Hydrogen Ion + NADH <= 17α,21-Dihydroxypregnenolone + NAD
Cortisol + NADH + Hydrogen Ion <=> 11b,17a,21-Trihydroxypreg-nenolone + NAD
Dehydroepiandrosterone + NAD => Androstenedione + NADH + Hydrogen Ion